Pathway: Aminoacyl-tRNA biosynthesis - Microbacterium phoenicis
KEGG pathway mphb00970
Organism: Microbacterium phoenicis (Prokaryotes > Bacteria > Actinomycetota > Microbacterium)
Derived from the reference map by orthology, which does not show that the pathway is active here.
Only part of this genome's gene assignments is listed here.
Class: Genetic Information Processing > Translation

Reactions
  L-Asparaginyl-tRNA(Asn) => L-Aspartyl-tRNA(Asn). L-Asparaginyl-tRNA(Asn) + L-Glutamate + Orthophosphate + ADP <=> L-Aspartyl-tRNA(Asn) + L-Glutamine + ATP + H2O (R04212, EC 6.3.5.6). Catalysed by aspartyl-tRNA(Asn)/glutamyl-tRNA(Gln) amidotransferase subunit B: gatB (ABCU91_09825).
  Glutaminyl-tRNA => L-Glutamyl-tRNA(Gln). Glutaminyl-tRNA + L-Glutamate + Orthophosphate + ADP <=> L-Glutamyl-tRNA(Gln) + L-Glutamine + ATP + H2O (R03905, EC 6.3.5.7). Catalysed by aspartyl-tRNA(Asn)/glutamyl-tRNA(Gln) amidotransferase subunit B: gatB.
  L-Glutamate => L-Glutamyl-tRNA(Glu). tRNA(Glu) + L-Glutamate + ATP <=> L-Glutamyl-tRNA(Glu) + Diphosphate + AMP (R05578, EC 6.1.1.17). Catalysed by glutamyl-tRNA synthetase: gltX (ABCU91_10220).

Other genes on the map
  ABCU91_10215: tRNA-Gln [K14223]
  ABCU91_11260: tRNA-Gln [K14223]
